Polypeptide chain elongation in Hymenobacter chitinivorans DSM 11115

Class: Protein biosynthesis. Proteins placed by automatic annotation (unreviewed entries).

Other members. Genes: efp (CLV45_1423, A0A2M9BPZ5)
